IMP biosynthesis via de novo pathway in Aquipseudomonas guryensis

Class: Purine metabolism. Proteins placed by automatic annotation (unreviewed entries).

Sub-pathway: IMP from 5-formamido-1-(5-phospho-D-ribosyl)imidazole-4-carboxamide
Step 1 of 1: IMP cyclohydrolase (EC 3.5.4.10); phosphoribosylaminoimidazolecarboxamide formyltransferase (EC 2.1.2.3). Genes: purH (H3H45_13300, A0A7W4H475)
  IMP + H2O = 5-formamido-1-(5-phospho-D-ribosyl)imidazole-4-carboxamide [RHEA:18445]
  (6R)-10-formyltetrahydrofolate + 5-amino-1-(5-phospho-beta-D-ribosyl)imidazole-4-carboxamide = 5-formamido-1-(5-phospho-D-ribosyl)imidazole-4-carboxamide + (6S)-5,6,7,8-tetrahydrofolate [RHEA:22192]

Sub-pathway: N(1)-(5-phospho-D-ribosyl)glycinamide from 5-phospho-alpha-D-ribose 1-diphosphate
Step 1 of 2: amidophosphoribosyltransferase (EC 2.4.2.14). Genes: purF (H3H45_09235, A0A7W4DB91)
  5-phospho-beta-D-ribosylamine + L-glutamate + diphosphate = 5-phospho-alpha-D-ribose 1-diphosphate + L-glutamine + H2O [RHEA:14905]
Step 2 of 2: phosphoribosylamine--glycine ligase (EC 6.3.4.13). Genes: purD (H3H45_13305, A0A7W4H450)
  5-phospho-beta-D-ribosylamine + glycine + ATP = N(1)-(5-phospho-beta-D-ribosyl)glycinamide + ADP + phosphate + H(+) [RHEA:17453]

Sub-pathway: N(2)-formyl-N(1)-(5-phospho-D-ribosyl)glycinamide from N(1)-(5-phospho-D-ribosyl)glycinamide (10-formyl THF route)
Step 1 of 1: phosphoribosylglycinamide formyltransferase 1 (EC 2.1.2.2). Genes: purN (H3H45_07880, A0A7W4DAT9)
  N(1)-(5-phospho-beta-D-ribosyl)glycinamide + (6R)-10-formyltetrahydrofolate = N(2)-formyl-N(1)-(5-phospho-beta-D-ribosyl)glycinamide + (6S)-5,6,7,8-tetrahydrofolate + H(+) [RHEA:15053]

Sub-pathway: N(2)-formyl-N(1)-(5-phospho-D-ribosyl)glycinamide from N(1)-(5-phospho-D-ribosyl)glycinamide (formate route)
Step 1 of 1: phosphoribosylglycinamide formyltransferase 2 (EC 6.3.1.21). Genes: purT (H3H45_00615, A0A7W4H1S6)
  N(1)-(5-phospho-beta-D-ribosyl)glycinamide + formate + ATP = N(2)-formyl-N(1)-(5-phospho-beta-D-ribosyl)glycinamide + ADP + phosphate + H(+) [RHEA:24829]

Sub-pathway: 5-amino-1-(5-phospho-D-ribosyl)imidazole from N(2)-formyl-N(1)-(5-phospho-D-ribosyl)glycinamide
Step 1 of 2: phosphoribosylformylglycinamidine synthase (EC 6.3.5.3). Genes: purL (H3H45_00665, A0A7W4D832)
  N(2)-formyl-N(1)-(5-phospho-beta-D-ribosyl)glycinamide + L-glutamine + ATP + H2O = 2-formamido-N(1)-(5-O-phospho-beta-D-ribosyl)acetamidine + L-glutamate + ADP + phosphate + H(+) [RHEA:17129]
Step 2 of 2: phosphoribosylformylglycinamidine cyclo-ligase (EC 6.3.3.1). Genes: purM (H3H45_07885, A0A7W4DBB0)
  2-formamido-N(1)-(5-O-phospho-beta-D-ribosyl)acetamidine + ATP = 5-amino-1-(5-phospho-beta-D-ribosyl)imidazole + ADP + phosphate + H(+) [RHEA:23032]

Sub-pathway: 5-amino-1-(5-phospho-D-ribosyl)imidazole-4-carboxylate from 5-amino-1-(5-phospho-D-ribosyl)imidazole (N5-CAIR route)
Step 1 of 2: 5-(carboxyamino)imidazole ribonucleotide synthase (EC 6.3.4.18). Genes: purK (H3H45_04340, A0A7W4H2H7)
  5-amino-1-(5-phospho-beta-D-ribosyl)imidazole + hydrogencarbonate + ATP = 5-carboxyamino-1-(5-phospho-D-ribosyl)imidazole + ADP + phosphate + 2 H(+) [RHEA:19317]
Step 2 of 2: 5-(carboxyamino)imidazole ribonucleotide mutase (EC 5.4.99.18). Genes: purE (H3H45_04345, A0A7W4H2C6)
  5-carboxyamino-1-(5-phospho-D-ribosyl)imidazole + H(+) = 5-amino-1-(5-phospho-D-ribosyl)imidazole-4-carboxylate [RHEA:13193]

Sub-pathway: 5-amino-1-(5-phospho-D-ribosyl)imidazole-4-carboxamide from 5-amino-1-(5-phospho-D-ribosyl)imidazole-4-carboxylate
Step 1 of 2: phosphoribosylaminoimidazolesuccinocarboxamide synthase (EC 6.3.2.6). Genes: purC (H3H45_18335, A0A7W4DEM6)
  5-amino-1-(5-phospho-D-ribosyl)imidazole-4-carboxylate + L-aspartate + ATP = (2S)-2-[5-amino-1-(5-phospho-beta-D-ribosyl)imidazole-4-carboxamido]succinate + ADP + phosphate + 2 H(+) [RHEA:22628]
Step 2 of 2: adenylosuccinate lyase (EC 4.3.2.2). Genes: purB (H3H45_19805, A0A7W4DF68)
  (2S)-2-[5-amino-1-(5-phospho-beta-D-ribosyl)imidazole-4-carboxamido]succinate = 5-amino-1-(5-phospho-beta-D-ribosyl)imidazole-4-carboxamide + fumarate [RHEA:23920]
  N(6)-(1,2-dicarboxyethyl)-AMP = fumarate + AMP [RHEA:16853]

Sub-pathway: formate from 10-formyl-5,6,7,8-tetrahydrofolate
Step 1 of 1: formyltetrahydrofolate deformylase (EC 3.5.1.10). Genes: purU (H3H45_12835, A0A7W4DCQ6)
  (6R)-10-formyltetrahydrofolate + H2O = (6S)-5,6,7,8-tetrahydrofolate + formate + H(+) [RHEA:19833]
